Chorismate biosynthesis in Alienimonas californiensis

Class: Metabolic intermediate biosynthesis. Proteins placed by automatic annotation (unreviewed entries).

Sub-pathway: chorismate from D-erythrose 4-phosphate and phosphoenolpyruvate
Step 1 of 7: 3-deoxy-7-phosphoheptulonate synthase (EC 2.5.1.54). Genes: aroF_1 (CA12_20400, A0A517P995)
  D-erythrose 4-phosphate + phosphoenolpyruvate + H2O = 7-phospho-2-dehydro-3-deoxy-D-arabino-heptonate + phosphate [RHEA:14717]
Step 2 of 7: 3-dehydroquinate synthase (EC 4.2.3.4). Genes: aroB_2 (CA12_20760, A0A517P9D6)
  7-phospho-2-dehydro-3-deoxy-D-arabino-heptonate = 3-dehydroquinate + phosphate [RHEA:21968]
Step 3 of 7: 3-dehydroquinate dehydratase (EC 4.2.1.10); shikimate dehydrogenase (NADP(+)) (EC 1.1.1.25). Genes: aroE (CA12_34050, A0A517PD31)
  3-dehydroquinate = 3-dehydroshikimate + H2O [RHEA:21096]
  shikimate + NADP(+) = 3-dehydroshikimate + NADPH + H(+) [RHEA:17737]
Step 5 of 7: shikimate kinase (EC 2.7.1.71). Genes: aroK_2 (CA12_34040, A0A517PD25)
  shikimate + ATP = 3-phosphoshikimate + ADP + H(+) [RHEA:13121]
Step 6 of 7: 3-phosphoshikimate 1-carboxyvinyltransferase (EC 2.5.1.19). Genes: aroA (CA12_19860, A0A517P936)
  3-phosphoshikimate + phosphoenolpyruvate = 5-O-(1-carboxyvinyl)-3-phosphoshikimate + phosphate [RHEA:21256]
Step 7 of 7: chorismate synthase (EC 4.2.3.5). Genes: aroC (CA12_31270, A0A517PCC6)
  5-O-(1-carboxyvinyl)-3-phosphoshikimate = chorismate + phosphate [RHEA:21020]
